Phenylalanine metabolism in Bacillus paralicheniformis ATCC 9945a
Subsystem of AGORA2 Bacillus paralicheniformis ATCC 9945a, a genome-scale metabolic model of Bacillus paralicheniformis ATCC 9945a, version 2.01. It holds 11 reactions and 11 genes.

1. 3-deoxy-D-arabino-heptulosonate 7-phosphate synthetase, EC 4.1.2.15
   D-Erythrose 4-phosphate + Water + Phosphoenolpyruvate -> 2-Dehydro-3-deoxy-D-arabino-heptonate 7-phosphate + hydrogenphosphate  (cytosol)
   Genes: BALI_RS15675 and unknown genes

2. 3-dehydroquinate synthase, EC 4.2.3.4
   2-Dehydro-3-deoxy-D-arabino-heptonate 7-phosphate -> 3-Dehydroquinate + hydrogenphosphate  (cytosol)
   Genes: BALI_RS12120

3. 3-dehydroquinate dehydratase, irreversible, EC 4.2.1.10
   3-Dehydroquinate -> 3-Dehydroshikimate + Water  (cytosol)
   Genes: BALI_RS05130 or BALI_RS13170

4. shikimate dehydrogenase, EC 1.1.1.25
   3-Dehydroshikimate + proton + Nicotinamide adenine dinucleotide phosphate - reduced <-> Nicotinamide adenine dinucleotide phosphate + Shikimate  (cytosol)
   Genes: BALI_RS13880

5. shikimate kinase, EC 2.7.1.71
   ATP + Shikimate -> ADP + proton + Shikimate 5-phosphate  (cytosol)
   Genes: BALI_RS01915

6. 3-phosphoshikimate 1-carboxyvinyltransferase, EC 2.5.1.19
   Phosphoenolpyruvate + Shikimate 5-phosphate <-> 5-O-(1-Carboxyvinyl)-3-phosphoshikimate + hydrogenphosphate  (cytosol)
   Genes: BALI_RS12070

7. chorismate synthase, EC 4.2.3.5
   5-O-(1-Carboxyvinyl)-3-phosphoshikimate -> chorismate + hydrogenphosphate  (cytosol)
   Genes: BALI_RS12125

8. chorismate mutase, EC 5.4.99.5
   chorismate -> Prephenate  (cytosol)
   Genes: BALI_RS12115

9. L-arogenate:2-oxoglutarate aminotransferase, EC 2.6.1.57
   L-Arogenate + Oxaloacetate <-> L-aspartate + Prephenate  (cytosol)
   Genes: BALI_RS12080

10. prephenate dehydratase, EC 4.2.1.51
   proton + Prephenate -> Carbon dioxide + Water + keto-phenylpyruvate  (cytosol)
   Genes: BALI_RS14750

11. Phenylalanine Transaminase, EC 2.6.1.1, 2.6.1.42, 2.6.1.5, 2.6.1.57, 2.6.1.58, 2.6.1.9
   2-Oxoglutarate + L-phenylalanine <-> L-glutamate + keto-phenylpyruvate  (cytosol)
   Genes: BALI_RS12080 and BALI_RS12080

Genes: BALI_RS12115, BALI_RS12125, BALI_RS15675, BALI_RS12120, BALI_RS05130, BALI_RS13170, BALI_RS12080, BALI_RS14750, BALI_RS12070, BALI_RS13880, BALI_RS01915